Glutathione metabolism in Aquicella lusitana

Class: Sulfur metabolism. Proteins placed by automatic annotation (unreviewed entries).

Member: glutathione gamma-glutamate hydrolase (EC 3.4.19.13); gamma-glutamyltransferase (EC 2.3.2.2). Genes: C8D86_10946 (A0A370GQ00)
  an S-substituted glutathione + H2O = an S-substituted L-cysteinylglycine + L-glutamate [RHEA:59468]
  an N-terminal (5-L-glutamyl)-[peptide] + an alpha-amino acid = 5-L-glutamyl amino acid + an N-terminal L-alpha-aminoacyl-[peptide] [RHEA:23904]
  glutathione + H2O = L-cysteinylglycine + L-glutamate [RHEA:28807]
